4-hydroxyphenylacetate degradation in Muribacter muris

Class: Aromatic compound metabolism. Proteins placed by automatic annotation (unreviewed entries).

Other members. Genes: hpaC (RO21_06395, A0A0J5P6N8)
